EMBL GEMs Bacillus filamentosus SGD 14: Galactose metabolism
Organism: Bacillus filamentosus SGD 14
4 reactions and 3 genes.
The model file names no subsystems; reactions are grouped by the subsystem or pathway that their identifiers have in BiGG, VMH, KEGG or MetaCyc, so a group may be only a fragment of its pathway.

1. Galactose 1 phosphate uridylyltransferase, EC 2.7.7.64
   Alpha-D-Galactose 1-phosphate + H+ + UTP <-> Diphosphate + UDPgalactose  (cytosol)
   Genes: B1B01_RS13980 [WP_040058293_1] or WP_085117833.1

2. Raffinose galactohydrolase, EC 3.2.1.22
   H2O + Raffinose -> D-Galactose + Sucrose  (cytosol)
   Genes: B1B01_RS04675 [WP_085117829_1]

3. Beta-glucuronidase (tryptophanyl)
   H2O + Tryptophanyl-beta-D-glucuronide -> D-Glucuronate + H+ + L-Tryptophan  (cytosol)

4. Glucuronosyltransferase (tryptophanyl)
   L-Tryptophan + UDP-D-glucuronate <-> UDP + Tryptophanyl-beta-D-glucuronide  (cytosol)